Photosynthesis > photophosphorylation > photosystem I > LHC-I complex
Oryza sativa ssp. japonica, MapMan bin assignment (PLAZA 5.0)

Identifier: 1.1.4.1
Parent bin: Photosynthesis > photophosphorylation > photosystem I
Child terms with annotated genes: Photosynthesis > photophosphorylation > photosystem I > LHC-I complex > component LHCa1 (1); Photosynthesis > photophosphorylation > photosystem I > LHC-I complex > component LHCa3 (1); Photosynthesis > photophosphorylation > photosystem I > LHC-I complex > component LHCa5 (1); Photosynthesis > photophosphorylation > photosystem I > LHC-I complex > component LHCa6 (1)

Photosynthesis > photophosphorylation > photosystem I > LHC-I complex > component LHCa1 (1):
LOC4340892

Photosynthesis > photophosphorylation > photosystem I > LHC-I complex > component LHCa3 (1):
- LOC4328623 (chlorophyll a-b binding protein 8, chloroplastic)

Photosynthesis > photophosphorylation > photosystem I > LHC-I complex > component LHCa5 (1):
LOC4330828

Photosynthesis > photophosphorylation > photosystem I > LHC-I complex > component LHCa6 (1):
- LOC4347166 (photosystem I chlorophyll a/b-binding protein 6, chloroplastic)
